1940621.7 (emmamglass/ProbioticsAndWomensHealth): Amino sugar and nucleotide sugar metabolism
Organism: Pseudomonas alloputida
14 reactions and 16 genes.
The model file names no subsystems; reactions are grouped by the subsystem or pathway that their identifiers have in BiGG, VMH, KEGG or MetaCyc, so a group may be only a fragment of its pathway.
Gene identifiers with a prefix, such as psa:PST_1149, appear to be sequence matches in KEGG and can belong to other species.

1. CDP-4-dehydro-3,6-dideoxy-D-glucose:NAD+ 3-oxydoreductase (rxn02432_c), EC 1.17.1.1
   CDP-4-dehydro-3,6-dideoxy-D-glucose + H2O + NAD <=> CDP-4-dehydro-6-deoxy-D-glucose + NADH + H+  (cytosol)
   Genes: psa:PST_1149 or ccup:BKK81_31325 or ppu:PP_5212

2. CDP-4-dehydro-3,6-dideoxy-D-glucose:NADP+ 3-oxydoreductase (rxn02433_c), EC 1.17.1.1
   H2O + NADP + CDP-4-dehydro-3,6-dideoxy-D-glucose <=> NADPH + H+ + CDP-4-dehydro-6-deoxy-D-glucose  (cytosol)
   Genes: psa:PST_1149 or ccup:BKK81_31325 or ppu:PP_5212

3. chitobiose N-acetylglucosaminohydrolase (rxn15005_c), EC 3.2.1.52
   Chitobiose + H2O <=> 2 N-Acetyl-beta-D-glucosamine  (cytosol)
   Genes: sru:SRU_0372 or ppu:PP_2145 or aaxa:NCTC10138_00181

4. CTP:N-acetylneuraminate cytidylyltransferase (rxn15146_c), EC 2.7.7.43
   5-acetamido-3,5-dideoxy-D-glycero-beta-D-galacto-non-2-ulopyranosonate + CTP => CMP-N-acetylneuraminate + PPi + H+  (cytosol)
   Genes: aqa:D1815_16915

5. Ctp:N-Glycoloylneuraminate Cytidylyltransferase (rxn02943_c), EC 2.7.7.43
   NeuNGc + CTP => CMP-NeuNGc + PPi + H+  (cytosol)
   Genes: aqa:D1815_16915

6. Phosphoglucosamine Mutase (rxn32450_c), EC 5.4.2.10
   D-Glucosamine phosphate <=> D-Glucosamine1-phosphate  (cytosol)
   Genes: ppu:PP_4716

7. Glucosamine-1-Phosphate N-Acetyltransferase (rxn30020_c), EC 2.3.1.157
   D-Glucosamine1-phosphate + Acetyl-CoA => CoA + H+ + N-Acetyl-D-glucosamine1-phosphate  (cytosol)
   Genes: ppu:PP_5411

8. Udp-N-Acetylglucosamine Diphosphorylase (rxn30068_c), EC 2.7.7.23
   N-Acetyl-D-glucosamine1-phosphate + UTP <=> PPi + UDP-N-acetylglucosamine  (cytosol)
   Genes: ppu:PP_5411

9. UDP-N-acetyl-D-glucosamine 2-epimerase (rxn00297_c), EC 5.1.3.14
   UDP-N-acetylglucosamine <=> UDP-N-acetyl-D-mannosamine  (cytosol)
   Genes: ppu:PP_1811

10. Udp-N-Acetylglucosamine Hydro-Lyase (Inverting; Udp-2-Acetamido-2,6-Dideoxy-Beta-L-Arabino-Hexos-4-Ulose-Forming) (rxn16543_c), EC 4.2.1.115
   UDP-N-acetylglucosamine => UDP-2-acetamido-2,6-dideoxy-beta-L-arabino-4-hexulose + H2O  (cytosol)
   Genes: halp:DOS48_05285

11. Phosphoenolpyruvate:Udp-N-Acetyl-D-Glucosamine 1-Carboxyvinyl-Transferase (rxn00461_c), EC 2.5.1.7
   UDP-N-acetylglucosamine + Phosphoenolpyruvate => UDP-N-acetylglucosamine enolpyruvate + Phosphate  (cytosol)
   Genes: mpli:E1742_16830 or ppu:PP_0964 or paus:NCTC13651_01229

12. UDP-N-acetylmuramate:NADP+ oxidoreductase (rxn02285_c), EC 1.1.1.158, 1.3.1.98
   NADP + UDP-MurNAc <=> NADPH + H+ + UDP-N-acetylglucosamine enolpyruvate  (cytosol)
   Genes: ppu:PP_1904

13. UDP-N-acetylmuramate:NADP+ oxidoreductase (rxn02284_c), EC 1.1.1.158, 1.3.1.98
   UDP-MurNAc + NAD <=> NADH + H+ + UDP-N-acetylglucosamine enolpyruvate  (cytosol)
   Genes: ppu:PP_1904

14. Udp-4-Deoxy-4-Formamido-L-Arabinose:Undecaprenyl-Phosphate 4-Deoxy-4-Formamido-L-Arabinosyltransferase (rxn07476_c), EC 2.4.2.-, 2.7.8.30
   UDP-L-Ara4FN + H+ + Undecaprenylphosphate <=> Undecaprenyl phosphate alpha-L-Ara4FN + UDP  (cytosol)
   Genes: pant:PSNIH1_p00690

Genes: psa:PST_1149, ccup:BKK81_31325, ppu:PP_5212, ppu:PP_1811, sru:SRU_0372, ppu:PP_2145, aaxa:NCTC10138_00181, aqa:D1815_16915, halp:DOS48_05285, mpli:E1742_16830, ppu:PP_0964, paus:NCTC13651_01229, ppu:PP_5411, ppu:PP_4716, ppu:PP_1904, pant:PSNIH1_p00690